Clusters of the STRING functional association network
Organism: Physcomitrium patens

Mixed, incl. Cellular response to freezing, and Protein of unknown function DUF1118: PHYPA_027918, PHYPA_021091, PHYPA_012597, PHYPA_000835, PHYPA_001240, PHYPA_002725
Cellular response to UV-C, and Protein gravitropic in the light 1-like: PHYPA_030293, PHYPA_028691, PHYPA_011921, PHYPA_002694, PHYPA_001575
N-terminal protein amino acid acetylation, and GNAT domain: PHYPA_030253, PHYPA_030401, PHYPA_026084, PHYPA_026376, PHYPA_024205, PHYPA_022690, PHYPA_022769, PHYPA_023268, PHYPA_021533, PHYPA_014619, PHYPA_015044, PHYPA_015047, PHYPA_014176, PHYPA_010208, PHYPA_007473, PHYPA_007592, PHYPA_007590, PHYPA_007720, PHYPA_008003, PHYPA_006509, PHYPA_006765, PHYPA_004535, PHYPA_004664, PHYPA_002298, PHYPA_002458, PHYPA_003350, PHYPA_000713, PHYPA_003269, PHYPA_025740, PHYPA_017108, PHYPA_004275, PHYPA_012104, PHYPA_015727, PHYPA_015586, PHYPA_030077, PHYPA_019910, PHYPA_027077, PHYPA_019669, PHYPA_013521, PHYPA_010000, PHYPA_004883
N-terminal protein amino acid acetylation, and GNAT domain: PHYPA_030401, PHYPA_026376, PHYPA_024205, PHYPA_022690, PHYPA_022769, PHYPA_023268, PHYPA_021533, PHYPA_014619, PHYPA_015044, PHYPA_015047, PHYPA_014176, PHYPA_010208, PHYPA_007592, PHYPA_007590, PHYPA_007720, PHYPA_008003, PHYPA_006509, PHYPA_004535, PHYPA_004664, PHYPA_002298, PHYPA_002458, PHYPA_003350, PHYPA_000713, PHYPA_003269, PHYPA_025740, PHYPA_017108, PHYPA_004275, PHYPA_012104, PHYPA_015727, PHYPA_015586, PHYPA_030077, PHYPA_019910, PHYPA_019669, PHYPA_013521, PHYPA_010000, PHYPA_004883
N-terminal protein amino acid acetylation, and Zinc finger protein MBS1/2-like: PHYPA_030401, PHYPA_026376, PHYPA_024205, PHYPA_022690, PHYPA_022769, PHYPA_023268, PHYPA_021533, PHYPA_014176, PHYPA_006509, PHYPA_003350, PHYPA_000713, PHYPA_003269, PHYPA_025740, PHYPA_017108, PHYPA_012104, PHYPA_015727, PHYPA_015586, PHYPA_030077, PHYPA_019669, PHYPA_013521, PHYPA_010000, PHYPA_004883
N-terminal protein amino acid acetylation: PHYPA_030401, PHYPA_026376, PHYPA_024205, PHYPA_022690, PHYPA_022769, PHYPA_023268, PHYPA_014176, PHYPA_006509, PHYPA_025740, PHYPA_017108, PHYPA_019669, PHYPA_013521, PHYPA_010000, PHYPA_004883
NatA complex, and N-terminal acetyltransferase A, auxiliary subunit: PHYPA_024205, PHYPA_022690, PHYPA_014176, PHYPA_006509, PHYPA_017108, PHYPA_019669, PHYPA_010000
NatC complex, and NatB complex: PHYPA_030401, PHYPA_022769, PHYPA_023268, PHYPA_025740, PHYPA_013521
Mixed, incl. Interconversion of polyamines, and Acetyltransferase (GNAT) domain: PHYPA_014619, PHYPA_015044, PHYPA_015047, PHYPA_010208, PHYPA_007592, PHYPA_007590, PHYPA_007720, PHYPA_008003, PHYPA_004535, PHYPA_004664, PHYPA_002298, PHYPA_004275
Mixed, incl. Glucosamine 6-phosphate N-acetyltransferase activity, and Interconversion of polyamines: PHYPA_010208, PHYPA_007590, PHYPA_004664, PHYPA_002298, PHYPA_004275
Signal transduction histidine kinase-related protein, C-terminal, and Phosphorelay response regulator activity: chk3, PHYPA_030827, PHYPA_028899, PHYPA_027676, PHYPA_027691, PHYPA_028041, PHYPA_026914, PHYPA_027184, PHYPA_026108, PHYPA_026338, PHYPA_026480, PHYPA_025098, PHYPA_025262, PHYPA_025328, PHYPA_024267, PHYPA_022639, PHYPA_022725, PHYPA_022724, PHYPA_021625, PHYPA_021943, PHYPA_022287, PHYPA_020989, PHYPA_021456, PHYPA_020038, PHYPA_018688, PHYPA_013388, PHYPA_012299, PHYPA_012901, PHYPA_013038, PHYPA_011373, PHYPA_010505, PHYPA_008833, PHYPA_008959, PHYPA_009084, PHYPA_007437, PHYPA_007991, PHYPA_002262, PHYPA_002317, PHYPA_002630, PHYPA_002767, PHYPA_002975, PHYPA_003668, PHYPA_003670, PHYPA_003669, PHYPA_000056, PHYPA_000439, PHYPA_000784, PHYPA_000870, PHYPA_001368, PHYPA_001504, PHYPA_001514, CKI2a, PHYPA_020258, CKI3c, CRE2, CRE1
Signal transduction histidine kinase-related protein, C-terminal, and Phosphorelay response regulator activity: chk3, PHYPA_030827, PHYPA_028899, PHYPA_027676, PHYPA_027691, PHYPA_028041, PHYPA_026914, PHYPA_027184, PHYPA_026108, PHYPA_026480, PHYPA_025262, PHYPA_024267, PHYPA_022639, PHYPA_022725, PHYPA_022724, PHYPA_021625, PHYPA_021943, PHYPA_020989, PHYPA_021456, PHYPA_020038, PHYPA_018688, PHYPA_013388, PHYPA_012299, PHYPA_013038, PHYPA_011373, PHYPA_010505, PHYPA_008833, PHYPA_008959, PHYPA_009084, PHYPA_007437, PHYPA_007991, PHYPA_002262, PHYPA_002317, PHYPA_002630, PHYPA_002767, PHYPA_002975, PHYPA_003668, PHYPA_003670, PHYPA_003669, PHYPA_000056, PHYPA_000439, PHYPA_000784, PHYPA_000870, PHYPA_001368, PHYPA_001504, PHYPA_001514, CKI2a, PHYPA_020258, CKI3c, CRE2, CRE1
Signal transduction histidine kinase-related protein, C-terminal, and Polyamine oxidase activity: chk3, PHYPA_030827, PHYPA_027676, PHYPA_027691, PHYPA_028041, PHYPA_027184, PHYPA_026108, PHYPA_026480, PHYPA_025262, PHYPA_022639, PHYPA_022725, PHYPA_021625, PHYPA_021943, PHYPA_020989, PHYPA_021456, PHYPA_020038, PHYPA_018688, PHYPA_013388, PHYPA_012299, PHYPA_013038, PHYPA_011373, PHYPA_010505, PHYPA_008959, PHYPA_009084, PHYPA_007437, PHYPA_007991, PHYPA_002262, PHYPA_002317, PHYPA_002630, PHYPA_002767, PHYPA_002975, PHYPA_003668, PHYPA_003670, PHYPA_003669, PHYPA_000056, PHYPA_000439, PHYPA_000784, PHYPA_000870, PHYPA_001368, PHYPA_001504, PHYPA_001514, CKI2a, PHYPA_020258, CKI3c, CRE2, CRE1
Signal transduction histidine kinase-related protein, C-terminal, and Polyamine oxidase activity: chk3, PHYPA_030827, PHYPA_028041, PHYPA_027184, PHYPA_026108, PHYPA_026480, PHYPA_025262, PHYPA_022639, PHYPA_021625, PHYPA_021943, PHYPA_020989, PHYPA_021456, PHYPA_020038, PHYPA_018688, PHYPA_013388, PHYPA_013038, PHYPA_011373, PHYPA_010505, PHYPA_008959, PHYPA_009084, PHYPA_007437, PHYPA_007991, PHYPA_002262, PHYPA_002317, PHYPA_002630, PHYPA_002767, PHYPA_002975, PHYPA_003668, PHYPA_003670, PHYPA_003669, PHYPA_000056, PHYPA_000439, PHYPA_000784, PHYPA_001368, PHYPA_001504, PHYPA_001514, CKI2a, CKI3c, CRE2, CRE1
Signal transduction histidine kinase-related protein, C-terminal, and HPT domain superfamily: chk3, PHYPA_030827, PHYPA_028041, PHYPA_026108, PHYPA_026480, PHYPA_025262, PHYPA_022639, PHYPA_021625, PHYPA_021943, PHYPA_020989, PHYPA_018688, PHYPA_013038, PHYPA_008959, PHYPA_007991, PHYPA_002262, PHYPA_002317, PHYPA_002630, PHYPA_002767, PHYPA_002975, PHYPA_003668, PHYPA_003669, PHYPA_000056, PHYPA_000439, PHYPA_001368, PHYPA_001514, CKI3c, CRE2, CRE1
Signal transduction histidine kinase-related protein, C-terminal, and HPT domain superfamily: chk3, PHYPA_030827, PHYPA_028041, PHYPA_026108, PHYPA_022639, PHYPA_021625, PHYPA_021943, PHYPA_020989, PHYPA_018688, PHYPA_013038, PHYPA_008959, PHYPA_007991, PHYPA_002317, PHYPA_002630, PHYPA_002767, PHYPA_002975, PHYPA_000056, PHYPA_001368, PHYPA_001514, CKI3c, CRE2, CRE1
Mixed, incl. CHASE domain, and HPT domain superfamily: chk3, PHYPA_030827, PHYPA_028041, PHYPA_021943, PHYPA_020989, PHYPA_018688, PHYPA_013038, PHYPA_002317, PHYPA_002630, PHYPA_002767, PHYPA_002975, PHYPA_000056, PHYPA_001368, CKI3c, CRE2, CRE1
This domain is found in the extracellular portion of receptor-like proteins - such as serine/threonine kinases and adenylyl cyclases PUBMED:11590000, PUBMED:11590001. Predicted to be a ligand binding domain PUBMED:11590000., and HPT domain superfamily: chk3, PHYPA_030827, PHYPA_028041, PHYPA_021943, PHYPA_013038, PHYPA_002975, PHYPA_001368, CKI3c, CRE2, CRE1
This domain is found in the extracellular portion of receptor-like proteins - such as serine/threonine kinases and adenylyl cyclases PUBMED:11590000, PUBMED:11590001. Predicted to be a ligand binding domain PUBMED:11590000., and HPT domain superfamily: PHYPA_028041, PHYPA_021943, CKI3c, CRE2, CRE1
Mixed, incl. MASE1, and NAD(P)-binding Rossmann-like domain: PHYPA_026108, PHYPA_022639, PHYPA_008959, PHYPA_007991, PHYPA_001514
Polyamine oxidase activity, and MASE1: PHYPA_026480, PHYPA_025262, PHYPA_002262, PHYPA_003668, PHYPA_003669
Mixed, incl. NOG, C-terminal, and Ribosome biogenesis protein Rpf2: PHYPA_030313, PHYPA_028597, PHYPA_024715, PHYPA_014715, PHYPA_012690, PHYPA_007497, PHYPA_000691
Signal transduction histidine kinase-related protein, C-terminal, and Flavin amine oxidase: PHYPA_027184, PHYPA_021456, PHYPA_020038, PHYPA_013388, PHYPA_011373, PHYPA_007437, PHYPA_001504, CKI2a
Phosphorelay response regulator activity, and MASE1: PHYPA_028899, PHYPA_026914, PHYPA_024267, PHYPA_022724, PHYPA_008833
Peptidase S1C, and PAS fold-3: PHYPA_027395, PHYPA_024635, PHYPA_021458, PHYPA_007210, PHYPA_005297, PHYPA_001218
Ethylene receptor, and Negative regulation of phosphorelay signal transduction system: PHYPA_015761, PHYPA_030783, PHYPA_021649, PHYPA_020941, PHYPA_021097, PHYPA_016158, PHYPA_015062, PHYPA_010190, PHYPA_005775, PHYPA_004507, PHYPA_001340, ETR1-2, ETR1-3, ETR2, ETR2-2
Protein of unknown function (DUF778), and Ethylene receptor: PHYPA_015761, PHYPA_021649, PHYPA_004507, ETR1-2, ETR1-3, ETR2
Ethylene insensitive 3, and Leucine-rich repeat - CC (cysteine-containing) subfamily: PHYPA_030783, PHYPA_016158, PHYPA_015062, PHYPA_010190, PHYPA_005775
Long-chain-alcohol oxidase, and Receptor-like protein kinase ANXUR1-like: PHYPA_025248, PHYPA_018599, PHYPA_013561, PHYPA_005503, PHYPA_002196, PHYPA_000307
Mixed, incl. Heterochromatin assembly by small RNA, and SWIRM domain: PHYPA_021275, PHYPA_018635, PHYPA_017423, PHYPA_015357, PHYPA_013953, PHYPA_009884, PHYPA_008375, PHYPA_003850, PHYPA_003848, PHYPA_022855
Mixed, incl. Heterochromatin assembly by small RNA, and Flowering-promoting factor 1: PHYPA_018635, PHYPA_017423, PHYPA_015357, PHYPA_013953, PHYPA_022855
Mixed, incl. Bestrophin-like, and Nodulin-like: PHYPA_030499, PHYPA_028222, PHYPA_026690, PHYPA_025640, PHYPA_024593, PHYPA_023821, PHYPA_023468, PHYPA_022130, PHYPA_022566, PHYPA_020444, PHYPA_019122, PHYPA_019204, PHYPA_019256, PHYPA_020119, PHYPA_017904, PHYPA_016884, PHYPA_017176, PHYPA_015868, PHYPA_016680, PHYPA_014683, PHYPA_015375, PHYPA_014221, PHYPA_012197, PHYPA_012293, PHYPA_012697, PHYPA_010078, PHYPA_009115, PHYPA_009412, PHYPA_007783, PHYPA_006280, PHYPA_004244, PHYPA_004431, PHYPA_004822, PHYPA_002017, PHYPA_002639, PHYPA_002799, PHYPA_003234, PHYPA_000283, PHYPA_000384, PHYPA_001204, PHYPA_001604, PHYPA_001651, PHYPA_011243, PHYPA_001601, PHYPA_000155, PHYPA_022246, PHYPA_019028, PHYPA_017537, PHYPA_001780, PHYPA_024659, PHYPA_018119
Mixed, incl. Nodulin-like, and Bestrophin-like: PHYPA_030499, PHYPA_028222, PHYPA_026690, PHYPA_025640, PHYPA_024593, PHYPA_023821, PHYPA_022130, PHYPA_022566, PHYPA_020444, PHYPA_019122, PHYPA_019204, PHYPA_019256, PHYPA_020119, PHYPA_017904, PHYPA_016884, PHYPA_017176, PHYPA_015868, PHYPA_016680, PHYPA_014683, PHYPA_015375, PHYPA_014221, PHYPA_012197, PHYPA_012293, PHYPA_012697, PHYPA_010078, PHYPA_009412, PHYPA_007783, PHYPA_006280, PHYPA_004244, PHYPA_004431, PHYPA_004822, PHYPA_002017, PHYPA_002799, PHYPA_003234, PHYPA_000283, PHYPA_000384, PHYPA_001204, PHYPA_001651, PHYPA_011243, PHYPA_001601, PHYPA_000155, PHYPA_022246, PHYPA_019028, PHYPA_017537, PHYPA_024659, PHYPA_018119
Mixed, incl. Nodulin-like, and snRNA processing: PHYPA_030499, PHYPA_028222, PHYPA_025640, PHYPA_024593, PHYPA_022130, PHYPA_022566, PHYPA_020444, PHYPA_019122, PHYPA_019204, PHYPA_019256, PHYPA_020119, PHYPA_017904, PHYPA_016884, PHYPA_017176, PHYPA_016680, PHYPA_014683, PHYPA_015375, PHYPA_014221, PHYPA_012197, PHYPA_012293, PHYPA_012697, PHYPA_010078, PHYPA_009412, PHYPA_007783, PHYPA_006280, PHYPA_004244, PHYPA_004431, PHYPA_002017, PHYPA_002799, PHYPA_003234, PHYPA_000283, PHYPA_000384, PHYPA_001204, PHYPA_001651, PHYPA_011243, PHYPA_001601, PHYPA_022246, PHYPA_019028, PHYPA_017537, PHYPA_024659, PHYPA_018119
Mixed, incl. snRNA processing, and Nodulin-like: PHYPA_030499, PHYPA_028222, PHYPA_025640, PHYPA_024593, PHYPA_022130, PHYPA_022566, PHYPA_020444, PHYPA_019122, PHYPA_019204, PHYPA_019256, PHYPA_020119, PHYPA_017904, PHYPA_017176, PHYPA_016680, PHYPA_014683, PHYPA_015375, PHYPA_014221, PHYPA_012197, PHYPA_012293, PHYPA_010078, PHYPA_009412, PHYPA_007783, PHYPA_004244, PHYPA_004431, PHYPA_002017, PHYPA_002799, PHYPA_003234, PHYPA_000283, PHYPA_000384, PHYPA_001204, PHYPA_001651, PHYPA_011243, PHYPA_022246, PHYPA_019028, PHYPA_017537, PHYPA_024659
Mixed, incl. snRNA processing, and Fatty acid desaturase, N-terminal: PHYPA_030499, PHYPA_028222, PHYPA_025640, PHYPA_024593, PHYPA_022130, PHYPA_022566, PHYPA_020444, PHYPA_019122, PHYPA_019204, PHYPA_019256, PHYPA_020119, PHYPA_017176, PHYPA_016680, PHYPA_015375, PHYPA_014221, PHYPA_012197, PHYPA_012293, PHYPA_010078, PHYPA_007783, PHYPA_004244, PHYPA_002017, PHYPA_002799, PHYPA_003234, PHYPA_000283, PHYPA_000384, PHYPA_001204, PHYPA_001651, PHYPA_011243, PHYPA_022246, PHYPA_019028, PHYPA_017537
Mixed, incl. snRNA processing, and Fatty acid desaturase, N-terminal: PHYPA_030499, PHYPA_025640, PHYPA_022130, PHYPA_022566, PHYPA_020444, PHYPA_019122, PHYPA_019256, PHYPA_020119, PHYPA_017176, PHYPA_016680, PHYPA_015375, PHYPA_014221, PHYPA_012293, PHYPA_010078, PHYPA_007783, PHYPA_004244, PHYPA_002017, PHYPA_003234, PHYPA_000283, PHYPA_000384, PHYPA_001204, PHYPA_001651, PHYPA_011243, PHYPA_022246, PHYPA_019028, PHYPA_017537
Mixed, incl. snRNA processing, and Very-long-chain 3-ketoacyl-CoA synthase: PHYPA_025640, PHYPA_022566, PHYPA_020444, PHYPA_019122, PHYPA_019256, PHYPA_020119, PHYPA_016680, PHYPA_015375, PHYPA_014221, PHYPA_012293, PHYPA_010078, PHYPA_007783, PHYPA_004244, PHYPA_002017, PHYPA_003234, PHYPA_000283, PHYPA_000384, PHYPA_001204, PHYPA_001651, PHYPA_011243, PHYPA_017537
snRNA processing, and Very-long-chain 3-ketoacyl-CoA synthase: PHYPA_025640, PHYPA_022566, PHYPA_020444, PHYPA_019122, PHYPA_016680, PHYPA_015375, PHYPA_014221, PHYPA_012293, PHYPA_010078, PHYPA_007783, PHYPA_002017, PHYPA_000283, PHYPA_001204, PHYPA_001651, PHYPA_011243, PHYPA_017537
Integrator complex, and snRNA processing: PHYPA_025640, PHYPA_020444, PHYPA_019122, PHYPA_016680, PHYPA_015375, PHYPA_014221, PHYPA_012293, PHYPA_007783, PHYPA_002017, PHYPA_001651, PHYPA_017537
